Fatty acid activation in Rhizobium etli CFN 42
Subsystem of EMBL GEMs Rhizobium etli CFN 42, a genome-scale metabolic model of Rhizobium etli CFN 42. It holds 3 reactions and 2 genes.
The model file names no subsystems; reactions are grouped by the subsystem or pathway that their identifiers have in BiGG, VMH, KEGG or MetaCyc, so a group may be only a fragment of its pathway.

1. Fatty acid  CoA ligase  hexadecanoate (FACOAL160), EC 6.2.1.3
   ATP + CoA + Hexadecanoate (n-C16:0) → AMP + Palmitoyl-CoA (n-C16:0CoA) + Diphosphate  (cytosol)
   Genes: WP_011428325.1 or WP_042117995.1

2. Fatty acid  CoA ligase  hexadecenoate (FACOAL161)
   ATP + CoA + Hexadecenoate (n-C16:1) → AMP + Hexadecenoyl-CoA (n-C16:1CoA) + Diphosphate  (cytosol)
   Genes: WP_011428325.1 or WP_042117995.1

3. Fatty acid  CoA ligase  octadecenoate (FACOAL181)
   ATP + CoA + Octadecenoate (n-C18:1) → AMP + Octadecenoyl-CoA (n-C18:1CoA) + Diphosphate  (cytosol)
   Genes: WP_011428325.1 or WP_042117995.1

Genes: WP_011428325.1, WP_042117995.1